Organism: Tripterygium wilfordii
Source: MapMan bin assignment (PLAZA 5.0)

Genes assigned to this bin (2):
- TWI73G1208
- TWI09G0756

MapMan bin: Protein homeostasis > ubiquitin-proteasome system > 26S proteasome > 19S regulatory particle > non-ATPase components > regulatory component RPN10
Identifier: 19.2.5.2.2.9
Parent bin: Protein homeostasis > ubiquitin-proteasome system > 26S proteasome > 19S regulatory particle > non-ATPase components
